Fructose and mannose metabolism - Sporolactobacillus terrae
KEGG pathway stea00051
Organism: Sporolactobacillus terrae (Prokaryotes > Bacteria > Bacilli > Sporolactobacillus)
Derived from the reference map by orthology, which does not show that the pathway is active here.
Class: Metabolism > Carbohydrate metabolism

[GDP-Man biosynthesis, Fru-6P => GDP-Man (module M01000, partly present)]
1. D-Fructose 6-phosphate <=> D-Mannose 6-phosphate. D-Mannose 6-phosphate <=> D-Fructose 6-phosphate (R00772, EC 5.3.1.8). Catalysed by mannose-6-phosphate isomerase: manA (C0679_04240).
2. D-Mannose 6-phosphate <=> D-Mannose 1-phosphate. Reaction R01818. No gene is listed for this step.
3. D-Mannose 1-phosphate => GDP-mannose. GTP + D-Mannose 1-phosphate <=> Diphosphate + GDP-mannose (R00885, EC 2.7.7.13). Catalysed by mannose-1-phosphate guanylyltransferase: C0679_04080.

[Further reactions]
  D-Fructose => D-Fructose 6-phosphate. ATP + D-Fructose <=> ADP + D-Fructose 6-phosphate (R00760, EC 2.7.1.4). Catalysed by fructokinase: C0679_02550.
  D-Fructose 6-phosphate => D-Fructose 1,6-bisphosphate. ATP + D-Fructose 6-phosphate <=> ADP + D-Fructose 1,6-bisphosphate (R00756, EC 2.7.1.11). Catalysed by 6-phosphofructokinase 1: pfkA (C0679_10445).
  D-Fructose 1,6-bisphosphate => D-Fructose 6-phosphate. D-Fructose 1,6-bisphosphate + H2O <=> D-Fructose 6-phosphate + Orthophosphate (R00762, EC 3.1.3.11). Catalysed by fructose-1,6-bisphosphatase III: C0679_10095.
  D-Glyceraldehyde 3-phosphate <=> Glycerone phosphate (R01015, EC 5.3.1.1). Catalysed by triosephosphate isomerase (TIM): C0679_04815.
  D-Fructose 1-phosphate => D-Fructose 1,6-bisphosphate. ATP + D-Fructose 1-phosphate <=> ADP + D-Fructose 1,6-bisphosphate (R13203, EC 2.7.1.56). Catalysed by 1-phosphofructokinase: pfkB (C0679_14700).
  D-Fructose => D-Fructose 1-phosphate. Protein N(pi)-phospho-L-histidine + D-Fructose <=> Protein histidine + D-Fructose 1-phosphate (R03232, EC 2.7.1.202). Catalysed by fructose PTS system EIIBC or EIIC component: C0679_04025, C0679_07315, C0679_14695.
  D-Mannose => D-Mannose 6-phosphate. Protein N(pi)-phospho-L-histidine + D-Mannose <=> Protein histidine + D-Mannose 6-phosphate (R02630, EC 2.7.1.191). Catalysed by mannose PTS system EIIA component: C0679_01785; mannose PTS system EIIAB component: C0679_01790, C0679_11000, C0679_11005; mannose PTS system EIIC component: C0679_01795, C0679_10995; mannose PTS system EIID component: C0679_01800, C0679_10990, C0679_12565.
  Fructan => D-Fructose. Fructan(n+1) + H2O <=> D-Fructose + Fructan(n) (R00879, EC 3.2.1.80). Catalysed by fructan beta-fructosidase: C0679_03210.
  D-Sorbitol => Sorbitol 6-phosphate. Protein N(pi)-phospho-L-histidine + D-Sorbitol <=> Protein histidine + Sorbitol 6-phosphate (R05820, EC 2.7.1.198). Catalysed by glucitol/sorbitol PTS system EIIA component: C0679_01905.
  D-Allose 6-phosphate <=> D-Allulose 6-phosphate (R09030, EC 5.3.1.6). Catalysed by ribose 5-phosphate isomerase B: C0679_02650, C0679_11325.
  D-Mannitol 1-phosphate <=> D-Fructose 6-phosphate. D-Mannitol 1-phosphate + NAD+ <=> D-Fructose 6-phosphate + NADH + H+ (R00758, EC 1.1.1.17). Catalysed by mannitol-1-phosphate 5-dehydrogenase: C0679_03980.
  Mannitol => D-Mannitol 1-phosphate. Protein N(pi)-phospho-L-histidine + Mannitol <=> Protein histidine + D-Mannitol 1-phosphate (R02704, EC 2.7.1.197). Catalysed by mannitol PTS system EIICBA or EIICB component: C0679_03970.

[Compounds on the reference map, across all species]
D-Fructose 6-phosphate; D-Fructose; GDP-mannose; Glycerone phosphate; D-Glyceraldehyde 3-phosphate; D-Mannose; (S)-Lactate; L-Sorbose; alpha-D-Glucose; D-Mannose 6-phosphate; GDP-L-fucose; D-Fructose 1,6-bisphosphate; Mannitol; (S)-Lactaldehyde; Mannan; L-Rhamnose; D-Glyceraldehyde; D-Mannose 1-phosphate; D-Mannitol 1-phosphate; beta-D-Fructose 2,6-bisphosphate; D-Sorbitol; L-Rhamnulose; GDP-D-mannuronate; L-Fucose; D-Fructose 1-phosphate; Sorbitol 6-phosphate; L-Fuculose 1-phosphate; L-Rhamnulose 1-phosphate; GDP-4-dehydro-6-deoxy-D-mannose; Fructan; D-Allose; L-Fuconate; L-Fuculose; (Alginate)n; L-Rhamnonate; L-Rhamnofuranose; 1,4-beta-D-Mannan; Sorbose 1-phosphate; D-Allose 6-phosphate; GDP-6-deoxy-D-talose; L-Fucose 1-phosphate; L-Rhamnono-1,4-lactone; GDP-6-deoxy-D-mannose; beta-D-Fructose 2-phosphate; 2-Dehydro-3-deoxy-L-fuconate; 2-Dehydro-3-deoxy-L-rhamnonate; (beta-D-Mannuronate)n; Oligouronide with 4-deoxy-alpha-L-erythro-hex-4-enopyranuronosyl group; ADP-mannose; 2-(alpha-D-Mannosyl)-3-phosphoglycerate; 2-O-(alpha-D-Mannosyl)-D-glycerate; L-Fucono-1,5-lactone; D-Allulose 6-phosphate; 2,4-Diketo-3-deoxy-L-fuconate; beta-L-Fucopyranose

[Related pathways]
  Glycolysis / Gluconeogenesis; Galactose metabolism; Ascorbate and aldarate metabolism; Amino sugar and nucleotide sugar metabolism; Pyruvate metabolism
